MapMan bin: Coenzyme metabolism > chlorophyll metabolism > chlorophyll catabolism > PAO-phyllobilin pathway > red chlorophyll catabolite reductase (RCCR)
Species: Carpinus fangiana
Database: MapMan bin assignment (PLAZA 5.0)
Identifier: 7.13.2.5.4
Parent bin: Coenzyme metabolism > chlorophyll metabolism > chlorophyll catabolism > PAO-phyllobilin pathway

Genes assigned to this bin (2):
- Cfa004018
- Cfa004020
